MapMan bin: Protein homeostasis > ubiquitin-proteasome system > ubiquitin-fold protein deconjugation > ubiquitin deconjugation > UBP deubiquitinase activities > deubiquitinase (UBP3-4)
Species: Oryza sativa ssp. japonica
Database: MapMan bin assignment (PLAZA 5.0)
Identifier: 19.2.3.1.1.2
Parent bin: Protein homeostasis > ubiquitin-proteasome system > ubiquitin-fold protein deconjugation > ubiquitin deconjugation > UBP deubiquitinase activities

Genes assigned to this bin (3):
- LOC4329740 (ubiquitin carboxyl-terminal hydrolase 4)
- LOC4331901 (ubiquitin carboxyl-terminal hydrolase 3)
- LOC4336009 (ubiquitin carboxyl-terminal hydrolase 4)
